Transport, Outer Membrane Porin in Clostridium carboxidivorans P7
Subsystem of EMBL GEMs Clostridium carboxidivorans P7, a genome-scale metabolic model of Clostridium carboxidivorans P7. It holds 66 reactions and 1 gene.
The model file names no subsystems; reactions are grouped by the subsystem or pathway that their identifiers have in BiGG, VMH, KEGG or MetaCyc, so a group may be only a fragment of its pathway.

- L-alanine-D-glutamate-meso-2,6-diaminoheptanedioate [extracellular space] ⇌ L-alanine-D-glutamate-meso-2,6-diaminoheptanedioate [periplasm]. LalaDgluMdap (tripeptide) transport via diffusion (extracellular to periplasm), no gene assigned.
- Acetate [extracellular space] ⇌ Acetate [periplasm]. Acetate transport via diffusion (extracellular to periplasm), encoded by WP_007065132.1.
- Adenine [extracellular space] ⇌ Adenine [periplasm]. Adenine transport via diffusion (extracellular to periplasm), no gene assigned.
- Agmatine [extracellular space] ⇌ Agmatine [periplasm]. Agmatine transport via diffusion (extracellular to periplasm), no gene assigned.
- N-Acetyl-D-glucosamine(anhydrous)N-Acetylmuramic acid [extracellular space] ⇌ N-Acetyl-D-glucosamine(anhydrous)N-Acetylmuramic acid [periplasm]. GlcNAc-anhMurNAc transport via diffusion (extracellular to periplasm), no gene assigned.
- Arsenite [extracellular space] ⇌ Arsenite [periplasm]. Arsenite transport via diffusion (extracellular to periplasm), no gene assigned.
- Butanesulfonate [extracellular space] ⇌ Butanesulfonate [periplasm]. Butanesulfonate transport via diffusion (extracellular to periplasm), encoded by WP_007065132.1.
- Butyrate (n-C4:0) [extracellular space] ⇌ Butyrate (n-C4:0) [periplasm]. Butyrate transport via diffusion (extracellular to periplasm), encoded by WP_007065132.1.
- Calcium [extracellular space] ⇌ Calcium [periplasm]. Calcium (Ca+2) transport via diffusion (extracellular to periplasm) (EC 3.6.3.8), encoded by WP_007065132.1.
- Cadmium [extracellular space] ⇌ Cadmium [periplasm]. Cadmium (Cd+2) transport via diffusion (extracellular to periplasm), encoded by WP_007065132.1.
- Cys-Gly [extracellular space] ⇌ Cys-Gly [periplasm]. L-Cysteinylglycine transport via diffusion (extracellular to periplasm), no gene assigned.
- Citrate [extracellular space] ⇌ Citrate [periplasm]. Citrate transport via diffusion (extracellular to periplasm), no gene assigned.
- Chloride [extracellular space] ⇌ Chloride [periplasm]. Chloride (Cl-1) transport via diffusion (extracellular to periplasm), encoded by WP_007065132.1.
- CO2 [extracellular space] ⇌ CO2 [periplasm]. CO2 transport via diffusion (extracellular to periplasm), encoded by WP_007065132.1.
- Co2+ [extracellular space] ⇌ Co2+ [periplasm]. Cobalt (Co+2) transport via diffusion (extracellular to periplasm), encoded by WP_007065132.1.
- Cu2+ [extracellular space] ⇌ Cu2+ [periplasm]. Copper (Cu+2) transport via diffusion (extracellular to periplasm), encoded by WP_007065132.1.
- Cu+ [extracellular space] ⇌ Cu+ [periplasm]. Copper (Cu+1) transport via diffusion (extracellular to periplasm), encoded by WP_007065132.1.
- Ethanol [extracellular space] ⇌ Ethanol [periplasm]. Ethanol transport via diffusion (extracellular to periplasm), encoded by WP_007065132.1.
- D-Fructose 6-phosphate [extracellular space] ⇌ D-Fructose 6-phosphate [periplasm]. Fructose 6-phosphate transport via diffusion (extracellular to periplasm), no gene assigned.
- Fe2+ [extracellular space] ⇌ Fe2+ [periplasm]. Iron (II) transport via diffusion (extracellular to periplasm), encoded by WP_007065132.1.
- Fe3+ [extracellular space] ⇌ Fe3+ [periplasm]. Iron (III) transport via diffusion (extracellular to periplasm), encoded by WP_007065132.1.
- Formate [extracellular space] ⇌ Formate [periplasm]. Formate transport via diffusion (extracellular to periplasm), encoded by WP_007065132.1.
- D-Glucose 6-phosphate [extracellular space] ⇌ D-Glucose 6-phosphate [periplasm]. Glucose 6-phosphate transport via diffusion (extracellular to periplasm), no gene assigned.
- D-Galactonate [extracellular space] ⇌ D-Galactonate [periplasm]. D-galactonate transport via diffusion (extracellular to periplasm), no gene assigned.
- D-Galactarate [extracellular space] ⇌ D-Galactarate [periplasm]. D-galactarte transport via diffusion (extracellular to periplasm), no gene assigned.
- D-Galactose [extracellular space] ⇌ D-Galactose [periplasm]. D-galactose transport via diffusion (extracellular to periplasm), no gene assigned.
- D-Galacturonate [extracellular space] ⇌ D-Galacturonate [periplasm]. D-galacturonate transport via diffusion (extracellular to periplasm), encoded by WP_007065132.1.
- D-Glucosamine 6-phosphate [extracellular space] ⇌ D-Glucosamine 6-phosphate [periplasm]. D-glucosamine 6-phosphate transport via diffusion (extracellular to periplasm), no gene assigned.
- D-Glucarate [extracellular space] ⇌ D-Glucarate [periplasm]. D-glucarate transport via diffusion (extracellular to periplasm), no gene assigned.
- D-Glucuronate [extracellular space] ⇌ D-Glucuronate [periplasm]. D-glucuronat transport via diffusion (extracellular to periplasm), encoded by WP_007065132.1.
- (R)-Glycerate [extracellular space] ⇌ (R)-Glycerate [periplasm]. D-glycerate transport via diffusion (extracellular to periplasm), no gene assigned.
- Glycerol [extracellular space] ⇌ Glycerol [periplasm]. Glycerol transport via diffusion (extracellular to periplasm), encoded by WP_007065132.1.
- H2O [extracellular space] ⇌ H2O [periplasm]. H2O transport via diffusion (extracellular to periplasm), encoded by WP_007065132.1 (can also be spontaneous).
- H2 [extracellular space] ⇌ H2 [periplasm]. Hydrogen transport via diffusion (extracellular to periplasm), encoded by WP_007065132.1.
- H+ [extracellular space] ⇌ H+ [periplasm]. Proton transport via diffusion (extracellular to periplasm), encoded by WP_007065132.1.
- Hypoxanthine [extracellular space] ⇌ Hypoxanthine [periplasm]. Hypoxanthine transport via diffusion (extracellular to periplasm), encoded by WP_007065132.1.
- Isocitrate [extracellular space] ⇌ Isocitrate [periplasm]. Citrate transport via diffusion extracellular to periplasm, no gene assigned.
- L-Isoleucine [extracellular space] ⇌ L-Isoleucine [periplasm]. L-isoleucine transport via diffusion (extracellular to periplasm), encoded by WP_007065132.1.
- Myo-Inositol [extracellular space] ⇌ Myo-Inositol [periplasm]. Inositol transport via diffusion (extracellular to periplasm), no gene assigned.
- Potassium [extracellular space] ⇌ Potassium [periplasm]. Potassium transport via diffusion (extracellular to periplasm), encoded by WP_007065132.1.
- L-Leucine [extracellular space] ⇌ L-Leucine [periplasm]. L-leucine transport via diffusion (extracellular to periplasm), encoded by WP_007065132.1.
- L-Lysine [extracellular space] ⇌ L-Lysine [periplasm]. L-lysine transport via diffusion (extracellular to periplasm), encoded by WP_007065132.1.
- L-Malate [extracellular space] ⇌ L-Malate [periplasm]. Malate transport via diffusion (extracellular to periplasm), no gene assigned.
- D-Mannose 6-phosphate [extracellular space] ⇌ D-Mannose 6-phosphate [periplasm]. Mannose 6-phosphate transport via diffusion (extracellular to periplasm), no gene assigned.
- Methanol [extracellular space] ⇌ Methanol [periplasm]. Methanol transport via diffusion (extracellular to periplasm), encoded by WP_007065132.1.
- Magnesium [extracellular space] ⇌ Magnesium [periplasm]. Magnesium (Mg+2) transport via diffusion (extracellular to periplasm), encoded by WP_007065132.1.
- Mn2+ [extracellular space] ⇌ Mn2+ [periplasm]. Manganese (Mn+2) transport via diffusion (extracellular to periplasm), encoded by WP_007065132.1.
- Molybdate [extracellular space] ⇌ Molybdate [periplasm]. Molybdate transport via diffusion (extracellular to periplasm), encoded by WP_007065132.1.
- Methanesulfonate [extracellular space] ⇌ Methanesulfonate [periplasm]. Methanesulfonate transport via diffusion (extracellular to periplasm), encoded by WP_007065132.1.
- Sodium [extracellular space] ⇌ Sodium [periplasm]. Sodium transport via diffusion (extracellular to periplasm), encoded by WP_007065132.1.
- Ammonium [extracellular space] ⇌ Ammonium [periplasm]. Ammonia transport via diffusion (extracellular to periplasm), encoded by WP_007065132.1 (can also be spontaneous).
- Nickel [extracellular space] ⇌ Nickel [periplasm]. Nickel transport via diffusion (extracellular to periplasm), encoded by WP_007065132.1.
- Nitrite [extracellular space] ⇌ Nitrite [periplasm]. Nitrite transport via diffusion (extracellular to periplasm), encoded by WP_007065132.1.
- Nitrate [extracellular space] ⇌ Nitrate [periplasm]. Nitrate transport via diffusion (extracellular to periplasm), encoded by WP_007065132.1.
- Phosphate [extracellular space] ⇌ Phosphate [periplasm]. Phosphate transport via diffusion (extracellular to periplasm), encoded by WP_007065132.1.
- Propionate (n-C3:0) [extracellular space] ⇌ Propionate (n-C3:0) [periplasm]. Propionate transport via diffusion, encoded by WP_007065132.1.
- L-Prolinylglycine [extracellular space] ⇌ L-Prolinylglycine [periplasm]. L-Prolinylglycine transport via diffusion (extracellular to periplasm), no gene assigned.
- Pyruvate [extracellular space] ⇌ Pyruvate [periplasm]. Pyruvate transport via diffusion (extracellular to periplasm), encoded by WP_007065132.1.
- D-Ribose [extracellular space] ⇌ D-Ribose [periplasm]. Ribose transport via diffusion (extracellular to periplasm), no gene assigned.
- Sulfate [extracellular space] ⇌ Sulfate [periplasm]. Sulfate transport via diffusion (extracellular to periplasm), encoded by WP_007065132.1.
- Sucrose [extracellular space] ⇌ Sucrose [periplasm]. Sucrose transport transport via diffusion (extracellular to periplasm), no gene assigned.
- Sulfoacetate [extracellular space] ⇌ Sulfoacetate [periplasm]. Sulfoaceate transport via diffusion (extracellular to periplasm), encoded by WP_007065132.1.
- Taurine [extracellular space] ⇌ Taurine [periplasm]. Taurine transport via diffusion (extracellular to periplasm), encoded by WP_007065132.1.
- L-Valine [extracellular space] ⇌ L-Valine [periplasm]. L-valine transport via diffusion (extracellular to periplasm), encoded by WP_007065132.1.
- L-Xylulose [extracellular space] ⇌ L-Xylulose [periplasm]. L-xylulose transport via diffusion (extracellular to periplasm), no gene assigned.
- Zinc [extracellular space] ⇌ Zinc [periplasm]. Zinc (Zn+2) transport via diffusion (extracellular to periplasm), encoded by WP_007065132.1.